Protein modification > glycosylation > N-linked glycosylation > oligosaccharyl transferase (OST) complex > component OST3/6
Medicago truncatula, MapMan bin assignment (PLAZA 5.0)

Identifier: 18.1.1.5.3
Parent bin: Protein modification > glycosylation > N-linked glycosylation > oligosaccharyl transferase (OST) complex

Genes assigned to this bin (1):
- Medtr1g105470
